Mucin type O-glycan biosynthesis - Nanorana parkeri (Xizang Plateau frog)
KEGG pathway npr00512
Organism: Nanorana parkeri (Xizang Plateau frog) (Eukaryotes > Animals > Amphibians > Anura)
Projected from a reference pathway through KEGG orthologs, so not all of it need apply to this organism.
Class: Metabolism > Glycan biosynthesis and metabolism

O-glycans are a class of glycans that modify serine or threonine residues of proteins. Biosynthesis of O-glycans starts from the transfer of N-acetylgalactosamine (GalNAc) to serine or threonine. The first GalNAc may be extended with sugars including galactose, N-acetylglucosamine, fucose, or sialic acid, but not mannose, glucose, or xylose. Depending on the sugars added, there are four common O-glycan core structures, cores 1 through 4, and an additional four, cores 5 though 8. Mucins are highly O-glycosylated glycoproteins ubiquitous in mucous secretions on cell surfaces and in body fluids. Mucin O-glycans can be branched, and many sugars or groups of sugars are antigenic. Important modifications of mucin O-glycans include O-acetylation of sialic acid and O-sulfation of galactose and N-acetylglucosamine.

## O-glycan biosynthesis, mucin type core (module M00056, partly present)
1) [Protein]-L-serine + UDP-N-acetyl-D-galactosamine => Tn antigen. UDP-N-acetyl-D-galactosamine + [Protein]-L-serine <=> UDP + Tn antigen (R05907, EC 2.4.1.41). Catalysed by polypeptide N-acetylgalactosaminyltransferase: GALNT11 (108784344), GALNT5 (108784351), GALNT3 (108785204), GALNT7 (108785941), GALNTL6 (108785942), GALNT18 (108786103), GALNT9 (108788556), GALNT1 (108792743), GALNT17 (108792937), GALNT16 (108794116), GALNT10 (108796130), GALNT14 (108796847), GALNT13 (108798096), 108798515, GALNT6 (108799134), 108800448, GALNT2 (108801342), GALNT15 (108804574).
2) Tn antigen => Thomsen-Friedenreich antigen. UDP-D-galactose + Tn antigen <=> UDP + Thomsen-Friedenreich antigen (R05908, EC 2.4.1.122). Catalysed by glycoprotein-N-acetylgalactosamine 3-beta-galactosyltransferase: 108795353; C1GALT1-specific chaperone 1: C1GALT1C1 (108789936).
3) Thomsen-Friedenreich antigen => (Gal)1 (GalNAc)1 (GlcNAc)1 (Ser/Thr)1. UDP-N-acetyl-D-glucosamine + Thomsen-Friedenreich antigen <=> UDP + G00025 (R05912, EC 2.4.1.102). Catalysed by beta-1,3-galactosyl-O-glycosyl-glycoprotein beta-1,6-N-acetylglucosaminyltransferase: GCNT1 (108788489); N-acetylglucosaminyltransferase 3, mucin type: GCNT3 (108783658); beta-1,6-N-acetylglucosaminyltransferase 4: GCNT4 (108796367).
4) From the product of step 1: Tn antigen => (GalNAc)1 (GlcNAc)1 (Ser/Thr)1. Reaction R05909. No gene is listed for this step.
5) (GalNAc)1 (GlcNAc)1 (Ser/Thr)1 => (GalNAc)1 (GlcNAc)2 (Ser/Thr)1. UDP-N-acetyl-D-glucosamine + G00028 <=> UDP + G00029 (R05915, EC 2.4.1.148). Catalysed by N-acetylglucosaminyltransferase 3, mucin type: GCNT3.
6) From the product of step 1: Tn antigen => (GalNAc)1 (GlcNAc)1 (Ser/Thr)1. UDP-N-acetyl-D-glucosamine + Tn antigen <=> UDP + G00031 (R05910, EC 2.4.1.102). Catalysed by beta-1,3-galactosyl-O-glycosyl-glycoprotein beta-1,6-N-acetylglucosaminyltransferase: GCNT1.

## Further reactions
* Tn antigen => Sialyl-Tn antigen. CMP-N-acetylneuraminate + Tn antigen <=> CMP + Sialyl-Tn antigen (R05911, EC 2.4.3.3). Catalysed by alpha-N-acetylgalactosaminide alpha-2,6-sialyltransferase (sialyltransferase 7A): ST6GALNAC1 (108786396).
* Thomsen-Friedenreich antigen => Sialyl T antigen. CMP-N-acetylneuraminate + Thomsen-Friedenreich antigen <=> CMP + Sialyl T antigen (R05913, EC 2.4.3.4). Catalysed by beta-galactoside alpha-2,3-sialyltransferase (sialyltransferase 4A): ST3GAL1 (108792323); beta-galactoside alpha-2,3-sialyltransferase (sialyltransferase 4B): ST3GAL2 (108803388).
* Sialyl T antigen => (Gal)1 (GalNAc)1 (Neu5Ac)2 (Ser/Thr)1. CMP-N-acetylneuraminate + Sialyl T antigen <=> CMP + G00027 (R05914, EC 2.4.3.3, 2.4.3.7). Catalysed by N-acetylgalactosaminide alpha-2,6-sialyltransferase (sialyltransferase 7C): ST6GALNAC3 (108799035); N-acetylgalactosaminide alpha-2,6-sialyltransferase (sialyltransferase 7D): ST6GALNAC4 (108794466); alpha-N-acetylgalactosaminide alpha-2,6-sialyltransferase (sialyltransferase 7A): ST6GALNAC1; alpha-N-acetylgalactosaminide alpha-2,6-sialyltransferase (sialyltransferase 7B): 108797161.
* Thomsen-Friedenreich antigen => (Gal)1 (GalNAc)1 (Neu5Ac)1 (Ser/Thr)1. CMP-N-acetylneuraminate + Thomsen-Friedenreich antigen <=> CMP + G10794 (R12704, EC 2.4.3.3). Catalysed by alpha-N-acetylgalactosaminide alpha-2,6-sialyltransferase (sialyltransferase 7A): ST6GALNAC1; alpha-N-acetylgalactosaminide alpha-2,6-sialyltransferase (sialyltransferase 7B): 108797161.
* (GalNAc)1 (GlcNAc)1 (Ser/Thr)1 => (Gal)1 (GalNAc)1 (GlcNAc)1 (Ser/Thr)1. UDP-D-galactose + G00031 <=> UDP + G00032 (R07628, EC 2.4.1.-). Catalysed by beta-1,4-galactosyltransferase 5: 108803987.
